Predicted complex DHRS12-LRRC15-OR51E2-PLCD1 and others
Organism: Homo sapiens
Complex Portal accession: CPX-17285

Components:
1. DHRS12 (Dehydrogenase/reductase SDR family member 12, UniProt A0PJE2)
2. S100A3 (Protein S100-A3, UniProt P33764)
3. PLCD1 (1-phosphatidylinositol 4,5-bisphosphate phosphodiesterase delta-1, UniProt P51178)
4. SELENBP1 (Methanethiol oxidase, UniProt Q13228)
5. LRRC15 (Leucine-rich repeat-containing protein 15, UniProt Q8TF66)
6. OR51E2 (Olfactory receptor 51E2, UniProt Q9H255)

hu.MAP: huMAP3_02871.1
Evidence: machine learning method evidence used in automatic assertion (ECO:0008004)